Tetrahydrofolate interconversion in Cotesia congregata

Class: One-carbon metabolism. Proteins placed by automatic annotation (unreviewed entries).

Member: glycine hydroxymethyltransferase (EC 2.1.2.1). Genes: HICCMSTLAB_LOCUS10042 (A0A8J2HIX2)
  (6R)-5,10-methylene-5,6,7,8-tetrahydrofolate + glycine + H2O = (6S)-5,6,7,8-tetrahydrofolate + L-serine [RHEA:15481]
Member: methenyltetrahydrofolate cyclohydrolase (EC 3.5.4.9); formate--tetrahydrofolate ligase (EC 6.3.4.3). Genes: HICCMSTLAB_LOCUS13084 (A0A8J2MU13)
  (6R)-5,10-methenyltetrahydrofolate + H2O = (6R)-10-formyltetrahydrofolate + H(+) [RHEA:23700]
  (6S)-5,6,7,8-tetrahydrofolate + formate + ATP = (6R)-10-formyltetrahydrofolate + ADP + phosphate [RHEA:20221]
Other members. Genes: HICCMSTLAB_LOCUS11912 (A0A8J2HKR2)
